Nucleotide metabolism > purines > ribonucleotide (RN) anabolism > adenylosuccinate lyase (PUR8)
Solanum lycopersicum, MapMan bin assignment (MapMan store resource 539)

Identifier: 6.1.1.8
Parent bin: Nucleotide metabolism > purines > ribonucleotide (RN) anabolism

Genes assigned to this bin (1):
- LOC101263129 (uncharacterized LOC101263129)
